Type II secretion/Type IV pili in Kurthia zopfii NCTC404

Genome GCF_900637935.1 (Bacilli); 8 of 27 orthologous groups present.

- GspE, Type II secretion system/type IV pilus assembly ATPase GspE/PulE/PilB (COG2804): EL223_RS11635 (WP_109350546.1, 340 aa), EL223_RS12490 (WP_126344202.1, 552 aa)
- GspF, Type II secretion system/type IV pilus membrane platform protein GspF/PulF/PilC (COG1459): EL223_RS11630 (WP_109350547.1, 352 aa), EL223_RS12480 (WP_126344199.1, 401 aa)
- GspL, Type II secretion system/type IV pilus alignment protein GspL/PulL/PilM (COG4972): EL223_RS12460 (WP_172597360.1, 517 aa), EL223_RS12650 (WP_126344233.1, 325 aa)
- GspO, Type II secretion system/type IV prepilin peptidase GspO/PulO/PilD (COG1989): EL223_RS12450 (WP_126344191.1, 247 aa)
- GspO, Type II secretion system/type IV prepilin peptidase GspO/PulO/PilD (COG2165): EL223_RS11615 (WP_109350550.1, 102 aa), EL223_RS11620 (WP_109350549.1, 146 aa), EL223_RS12500 (WP_172597363.1, 182 aa)
- PilF, Type IV pilus assembly pilotin PilF, contains TPR repeats (COG3063): EL223_RS01170 (WP_126341948.1, 433 aa)
- PilT, Type IV pilus retraction ATPase PilT/PilU (COG2805): EL223_RS12485 (WP_126344201.1, 346 aa)
- PilX, Type IV pilus assembly protein PilX (COG4726): EL223_RS12510 (WP_126344209.1, 590 aa)
Not found in this genome: EpsS (COG6003), FimT (COG4970), GspC (COG3031), GspD (COG1450), GspM (COG3166), GspN (COG6001), GspS (COG6002), ComE (COG4796), PulJ (COG4795), PilO (COG3167), FimV (COG3170), PilA (COG4969), PilE (COG4968), PilJ (COG6004), PilV (COG4967), PilW (COG4966), PilY1 (COG3419), PilX2 (COG6006), PilY2 (COG6005)
